Organism: Clostridium pasteurianum DSM 525 = ATCC 6013. Proteins placed by automatic annotation (unreviewed entries).

Sub-pathway: phosphatidylglycerol from CDP-diacylglycerol
Step 1 of 2: CDP-diacylglycerol--glycerol-3-phosphate 1-phosphatidyltransferase (EC 2.7.8.5). Genes: pgsA (CLPA_c20260, A0A0H3J2E3)
  a CDP-1,2-diacyl-sn-glycerol + sn-glycerol 3-phosphate = a 1,2-diacyl-sn-glycero-3-phospho-(1'-sn-glycero-3'-phosphate) + CMP + H(+) [RHEA:12593]

Not placed at a step:
Other members. Genes: CLPA_c08470 (A0A0H3J2D6), CLPA_c13730 (A0A0H3J3P1)

Pathway: phosphatidylglycerol biosynthesis (phospholipid metabolism) in Clostridium pasteurianum DSM 525 = ATCC 6013.
